# Protein biosynthesis > translation elongation

Organism: Spirodela polyrhiza
Source: MapMan bin assignment (MapMan store resource 545)

Protein biosynthesis > translation elongation > eEF1 aminoacyl-tRNA binding factor activity (4):
spipo0g0043900 spipo2g0041800 spipo4g0079900 spipo6g0012000

Protein biosynthesis > translation elongation > eEF2 mRNA-translocation factor activity (7):
- spipo21g0034300
- spipo17g0045600
- spipo4g0089100
- spipo11g0016300
- spipo31g0005400
- spipo24g0030600
- spipo18g0022400

Protein biosynthesis > translation elongation > eEF5 poly-P/G elongation factor activity (6):
spipo14g0013400, spipo3g0105900, spipo1g0021200, spipo14g0013500, spipo24g0008700, spipo9g0018700

Identifier: 17.4
Parent bin: Protein biosynthesis
Child terms with annotated genes: Protein biosynthesis > translation elongation > eEF1 aminoacyl-tRNA binding factor activity (4); Protein biosynthesis > translation elongation > eEF2 mRNA-translocation factor activity (7); Protein biosynthesis > translation elongation > eEF5 poly-P/G elongation factor activity (6)
